Protein translocation > nucleus > nucleocytoplasmic transport > cargo receptor activities > transport karyopherin (TNPO3)
Zostera marina, MapMan bin assignment (PLAZA 5.0)

Identifier: 23.5.1.2.15
Parent bin: Protein translocation > nucleus > nucleocytoplasmic transport > cargo receptor activities

Genes assigned to this bin (2):
- Zosma03g25120
- Zosma02g23090
